Heme O biosynthesis in Pantoea alhagi

Class: Porphyrin-containing compound metabolism. Proteins placed by automatic annotation (unreviewed entries).

Sub-pathway: heme O from protoheme
Step 1 of 1: heme o synthase (EC 2.5.1.141). Genes: cyoE (B1H58_01905, A0A1W6B1B8)
  heme b + (2E,6E)-farnesyl diphosphate + H2O = Fe(II)-heme o + diphosphate [RHEA:28070]
